Organism: Cucumis sativus L.
Source: MapMan bin assignment (PLAZA 5.0)

Genes assigned to this bin (6):
CsaV3_3G009770, CsaV3_3G003130, CsaV3_2G007810, CsaV3_3G016290, CsaV3_1G029310, CsaV3_2G011740

MapMan bin: Carbohydrate metabolism > nucleotide sugar biosynthesis > UDP-D-galacturonic acid biosynthesis > UDP-D-glucuronic acid 4-epimerase
Identifier: 3.13.4.1
Parent bin: Carbohydrate metabolism > nucleotide sugar biosynthesis > UDP-D-galacturonic acid biosynthesis
